Cationic antimicrobial peptide (CAMP) resistance - Halovivax ruber
KEGG pathway hru01503
Organism: Halovivax ruber (Prokaryotes > Archaea > Methanobacteriota > Halovivax)
Projected from a reference pathway through KEGG orthologs, so not all of it need apply to this organism.
Class: Human Diseases > Drug resistance: antimicrobial

Interactions and regulation (reference wiring, genes placed by orthology):
Key: -> activation, -| inhibition, => induced expression, =| repressed expression, --- binding, -+- dissociation, ..> indirect effect, -/- lost interaction, ... state change.
Halru_2111 [cpxR] => Halru_0076 [degP]; Halru_0955 [PPIA]

Genes:
Halru_2111: response regulator with CheY-like receiver domain and winged-helix DNA-binding domain [K07662]
Halru_0076: trypsin-like serine protease with C-terminal PDZ domain [K04771; EC 3.4.21.107]
Halru_0955: peptidyl-prolyl cis-trans isomerase (rotamase) - cyclophilin family [K03767; EC 5.2.1.8]
